Organism: Homo sapiens

Components:
1. PDPN (Podoplanin, UniProt Q86YL7)
2. EVA1A (Protein eva-1 homolog A, UniProt Q9H8M9)

hu.MAP: huMAP3_03700.1
Evidence: machine learning method evidence used in automatic assertion (ECO:0008004)

Complex: Predicted complex EVA1A-PDPN
Complex Portal accession: CPX-12634